Organism: Homo sapiens
Evidence: text mining, prediction, high-throughput screens or automatic expansion of pathway diagrams; not curated as such by hand

Text-mined or predicted regulation:
- Transcription factors without a cited paper, each regulates transcription of [this gene product]: E2F1, E2F4, EGR1, GATA2, GATA3, MITF, PRDM14 [PAZAR, DoRothEA confidence D]

Intercellular roles and location: intracellular, plasma membrane

Target: AMER2
Identifier: Q8N7J2
Protein name: APC membrane recruitment protein 2